# Protein biosynthesis > translation initiation > eIF2A-eIF5B initiator tRNA carrier complex

Organism: Oryza sativa Kitaake
Source: MapMan bin assignment (PLAZA 5.0)

Protein biosynthesis > translation initiation > eIF2A-eIF5B initiator tRNA carrier complex > component eIF2A (1):
OsKitaake02g239600

Protein biosynthesis > translation initiation > eIF2A-eIF5B initiator tRNA carrier complex > Met-tRNA positioning component eIF5B (5):
- OsKitaake01g221500
- OsKitaake01g221600
- OsKitaake01g221900
- OsKitaake05g285400
- OsKitaake12g138500

Identifier: 17.4.3
Parent bin: Protein biosynthesis > translation initiation
Child terms with annotated genes: Protein biosynthesis > translation initiation > eIF2A-eIF5B initiator tRNA carrier complex > component eIF2A (1); Protein biosynthesis > translation initiation > eIF2A-eIF5B initiator tRNA carrier complex > Met-tRNA positioning component eIF5B (5)
